TRBV2: predicted functional interactions
Reactome functional interaction network. Organism: Homo sapiens.

TRBV2 has a predicted functional interaction (classifier score) with BTLA (0.88), CD2 (0.94), CD3E (0.89), CD3G (0.89), CD8A (0.90), CRTAM (0.91), FCRL3 (0.91), IL12RB1 (0.92), ITK (0.89), LAX1 (0.90), PTPRC (0.92), SH2D1A (0.89), SIT1 (0.93), SLAMF1 (0.89), SLAMF6 (0.94), THEMIS (0.92), TRAC (0.95), TRAT1 (0.89), TRAV12-1 (0.95), TRAV12-2 (0.95), TRAV12-3 (0.91), TRAV13-1 (0.95), TRAV13-2 (0.92), TRAV17 (0.91), TRAV19 (0.88), TRAV2 (0.93), TRAV21 (0.88), TRAV3 (0.95), TRAV4 (0.91), TRAV8-2 (0.95), TRAV8-3 (0.93), TRAV8-4 (0.93), TRAV8-6 (0.93), TRBC1 (0.94), TRBC2 (0.92), TRBV10-3 (0.90), TRBV11-2 (0.90), TRBV18 (0.91), TRBV19 (0.95), TRBV20-1 (0.95), TRBV28 (0.96), TRBV29-1 (0.95), TRBV3-1 (0.95), TRBV4-1 (0.95), TRBV5-1 (0.95), TRBV5-4 (0.91), TRBV6-1 (0.93), TRBV6-5 (0.91), TRBV6-6 (0.90), TRBV7-6 (0.92), TRBV7-9 (0.93), TRBV9 (0.93).